Folate biosynthesis - Natrialbaceae archaeon AArc-T1-2
KEGG pathway nara00790
Organism: Natrialbaceae archaeon AArc-T1-2 (Prokaryotes > Archaea > Methanobacteriota > Natrarchaeobaculum)
Projected from a reference pathway through KEGG orthologs, so not all of it need apply to this organism.
Class: Metabolism > Metabolism of cofactors and vitamins

Molybdenum cofactor biosynthesis, GTP => molybdenum cofactor (module M00880, complete in this genome)
(1) GTP => (8S)-3',8-Cyclo-7,8-dihydroguanosine 5'-triphosphate. GTP + S-Adenosyl-L-methionine + Reduced acceptor <=> (8S)-3',8-Cyclo-7,8-dihydroguanosine 5'-triphosphate + 5'-Deoxyadenosine + L-Methionine + Acceptor (R09394, EC 4.1.99.22). Catalysed by GTP 3',8-cyclase: moaA (QQ977_03020).
(2) (8S)-3',8-Cyclo-7,8-dihydroguanosine 5'-triphosphate => Precursor Z. (8S)-3',8-Cyclo-7,8-dihydroguanosine 5'-triphosphate + H2O <=> Precursor Z + Diphosphate (R11372, EC 4.6.1.17). Catalysed by cyclic pyranopterin monophosphate synthase: moaC (QQ977_05865).
(3) Precursor Z => Molybdopterin. Precursor Z + 2 Thiocarboxy-[sulfur-carrier protein] <=> Molybdopterin + 2 Sulfur-carrier protein (R09395, EC 2.8.1.12). Catalysed by molybdopterin synthase catalytic subunit: QQ977_12200, mobB (QQ977_12415).
(4) Molybdopterin => Adenylated molybdopterin. ATP + Molybdopterin <=> Diphosphate + Adenylated molybdopterin (R09726, EC 2.7.7.75). Catalysed by molybdopterin adenylyltransferase: QQ977_07005, QQ977_13430.
(5) Adenylated molybdopterin => Molybdoenzyme molybdenum cofactor. Adenylated molybdopterin + Molybdate <=> Molybdoenzyme molybdenum cofactor + AMP + H2O (R09735, EC 2.10.1.1). Catalysed by molybdopterin molybdotransferase: QQ977_05755, QQ977_07145.

Further reactions
  7,8-Dihydroneopterin => 6-(Hydroxymethyl)-7,8-dihydropterin. 7,8-Dihydroneopterin <=> Glycolaldehyde + 6-(Hydroxymethyl)-7,8-dihydropterin (R03504, EC 4.1.2.25). Catalysed by dihydroneopterin aldolase: QQ977_06760.
  6-(Hydroxymethyl)-7,8-dihydropterin => 6-Hydroxymethyl-7,8-dihydropterin diphosphate. ATP + 6-(Hydroxymethyl)-7,8-dihydropterin <=> AMP + 6-Hydroxymethyl-7,8-dihydropterin diphosphate (R03503, EC 2.7.6.3). Catalysed by 2-amino-4-hydroxy-6-hydroxymethyldihydropteridine diphosphokinase: QQ977_13590.
  6-(Hydroxymethyl)-7,8-dihydropterin => Dihydropteroate. 6-(Hydroxymethyl)-7,8-dihydropterin + 4-Aminobenzoate <=> Dihydropteroate + H2O (R03066, EC 2.5.1.15). Catalysed by dihydropteroate synthase: folP (QQ977_13585); dihydrofolate synthase / dihydropteroate synthase: folP (QQ977_03575).
  6-Hydroxymethyl-7,8-dihydropterin diphosphate => Dihydropteroate. 6-Hydroxymethyl-7,8-dihydropterin diphosphate + 4-Aminobenzoate <=> Diphosphate + Dihydropteroate (R03067, EC 2.5.1.15). Catalysed by dihydropteroate synthase: folP; dihydrofolate synthase / dihydropteroate synthase: folP.
  Dihydropteroate => Dihydrofolate. ATP + Dihydropteroate + L-Glutamate <=> ADP + Orthophosphate + Dihydrofolate (R02237, EC 6.3.2.12). Catalysed by dihydrofolate synthase / dihydropteroate synthase: folP.
  Dihydrofolate <=> Tetrahydrofolate. Tetrahydrofolate + NAD+ <=> Dihydrofolate + NADH + H+ (R00936, EC 1.5.1.3). Catalysed by dihydrofolate reductase: QQ977_13245.
  Dihydrofolate <=> Tetrahydrofolate. Tetrahydrofolate + NADP+ <=> Dihydrofolate + NADPH + H+ (R00939, EC 1.5.1.3). Catalysed by dihydrofolate reductase: QQ977_13245.
  7,8-Dihydroneopterin 3'-triphosphate => 6-Carboxy-5,6,7,8-tetrahydropterin. 7,8-Dihydroneopterin 3'-triphosphate + H2O <=> 6-Carboxy-5,6,7,8-tetrahydropterin + Acetaldehyde + Triphosphate (R09959, EC 4.1.2.50). Catalysed by 6-pyruvoyltetrahydropterin/6-carboxytetrahydropterin synthase: QQ977_03210, QQ977_09500.
  6-Carboxy-5,6,7,8-tetrahydropterin => 7-Carboxy-7-carbaguanine. 6-Carboxy-5,6,7,8-tetrahydropterin <=> 7-Carboxy-7-carbaguanine + Ammonia (R10002, EC 4.3.99.3). Catalysed by 7-carboxy-7-deazaguanine synthase: QQ977_03205.
  7-Carboxy-7-carbaguanine => 7-Cyano-7-carbaguanine. 2 ATP + Ammonia + 7-Carboxy-7-carbaguanine <=> 2 AMP + 2 Diphosphate + 7-Cyano-7-carbaguanine (R09978, EC 6.3.4.20). Catalysed by 7-cyano-7-deazaguanine synthase: queC (QQ977_03200).
  7,8-Dihydroneopterin 3'-triphosphate => 6-Pyruvoyltetrahydropterin. 7,8-Dihydroneopterin 3'-triphosphate <=> 6-Pyruvoyltetrahydropterin + Triphosphate (R04286, EC 4.2.3.12). Catalysed by 6-pyruvoyltetrahydropterin/6-carboxytetrahydropterin synthase: QQ977_03210, QQ977_09500.
  GTP => 7,8-Dihydroneopterin 2',3'-cyclic phosphate. GTP + H2O <=> 7,8-Dihydroneopterin 2',3'-cyclic phosphate + Formate + Diphosphate (R10348, EC 3.5.4.39). Catalysed by GTP cyclohydrolase IV: mptA (QQ977_05115).
  4-(beta-D-Ribofuranosyl)aniline 5'-phosphate + 6-Hydroxymethyl-7,8-dihydropterin diphosphate => N-[(7,8-Dihydropterin-6-yl)methyl]-4-(beta-D-ribofuranosyl)aniline 5'-phosphate. 6-Hydroxymethyl-7,8-dihydropterin diphosphate + 4-(beta-D-Ribofuranosyl)aniline 5'-phosphate <=> N-[(7,8-Dihydropterin-6-yl)methyl]-4-(beta-D-ribofuranosyl)aniline 5'-phosphate + Diphosphate (R10339, EC 2.5.1.105). Catalysed by 7,8-dihydropterin-6-yl-methyl-4-(beta-D-ribofuranosyl)aminobenzene 5'-phosphate synthase: QQ977_06210.
  Dihydrofolate <=> Folate. Dihydrofolate + NAD+ <=> Folate + NADH + H+ (R02235, EC 1.5.1.3). Catalysed by dihydrofolate reductase: QQ977_13245.
  Folate => Tetrahydrofolate. Tetrahydrofolate + 2 NAD+ <=> Folate + 2 NADH + 2 H+ (R00937, EC 1.5.1.3). Catalysed by dihydrofolate reductase: QQ977_13245.
  Folate => Tetrahydrofolate. Tetrahydrofolate + 2 NADP+ <=> Folate + 2 NADPH + 2 H+ (R00940, EC 1.5.1.3). Catalysed by dihydrofolate reductase: QQ977_13245.
  Dihydrofolate <=> Folate. Dihydrofolate + NADP+ <=> Folate + NADPH + H+ (R02236, EC 1.5.1.3). Catalysed by dihydrofolate reductase: QQ977_13245.
  4a-Hydroxytetrahydrobiopterin => Dihydrobiopterin. 4a-Hydroxytetrahydrobiopterin <=> Dihydrobiopterin + H2O (R04734, EC 4.2.1.96). Catalysed by 4a-hydroxytetrahydrobiopterin dehydratase: QQ977_04545, QQ977_05110.
  7,8-Dihydrobiopterin => Tetrahydrobiopterin. Tetrahydrobiopterin + NADP+ <=> 7,8-Dihydrobiopterin + NADPH + H+ (R11765, EC 1.5.1.3). Catalysed by dihydrofolate reductase: QQ977_13245.
  Molybdoenzyme molybdenum cofactor => Guanylyl molybdenum cofactor. Molybdoenzyme molybdenum cofactor + GTP <=> Guanylyl molybdenum cofactor + Diphosphate (R11581, EC 2.7.7.77). Catalysed by molybdenum cofactor guanylyltransferase: QQ977_00050, QQ977_12410.
  5-Phospho-alpha-D-ribose 1-diphosphate + 4-Hydroxybenzoate => 4-(beta-D-Ribofuranosyl)phenol 5'-phosphate. 5-Phospho-alpha-D-ribose 1-diphosphate + 4-Hydroxybenzoate <=> 4-(beta-D-Ribofuranosyl)phenol 5'-phosphate + CO2 + Diphosphate (R11102, EC 2.4.2.54). Catalysed by beta-ribofuranosylaminobenzene 5'-phosphate synthase: QQ977_02755.

Modules complete in this genome
  Molybdenum cofactor biosynthesis, GTP => molybdenum cofactor (M00880)
